Organism: Lolium perenne
Source: MapMan bin assignment (PLAZA 5.0)

Genes assigned to this bin (1):
- V3.Lp_chr4_0G29508

MapMan bin: Protein translocation > nucleus > nucleocytoplasmic transport > nuclear pore complex (NPC) > outer ring > scaffold nucleoporin (NUP133)
Identifier: 23.5.1.1.1.3
Parent bin: Protein translocation > nucleus > nucleocytoplasmic transport > nuclear pore complex (NPC) > outer ring
